MapMan bin: Cell cycle organisation > cell cycle control > cyclin-dependent regulation > cyclin-dependent protein kinase inhibitor activities > inhibitor (SIM)
Species: Carpinus fangiana
Database: MapMan bin assignment (PLAZA 5.0)
Identifier: 13.1.1.3.2
Parent bin: Cell cycle organisation > cell cycle control > cyclin-dependent regulation > cyclin-dependent protein kinase inhibitor activities

Genes assigned to this bin (14):
Cfa001453, Cfa001771, Cfa007370, Cfa009202, Cfa009775, Cfa010131, Cfa010547, Cfa011491, Cfa013476, Cfa016846, Cfa016991, Cfa017356, Cfa017389, Cfa021240
